beta-Alanine metabolism - Agarivorans sediminis
KEGG pathway agz00410
Organism: Agarivorans sediminis (Prokaryotes > Bacteria > other Gammaproteobacteria > Agarivorans)
Derived from the reference map by orthology, which does not show that the pathway is active here.
Class: Metabolism > Metabolism of other amino acids

Pyrimidine degradation, uracil => beta-alanine, thymine => 3-aminoisobutanoate (module M00046, complete in this genome)
1. Uracil <=> 5,6-Dihydrouracil. 5,6-Dihydrouracil + NAD+ <=> Uracil + NADH + H+ (R00977, EC 1.3.1.1). Catalysed by dihydropyrimidine dehydrogenase (NAD+) subunit PreT: M0C34_10490; dihydropyrimidine dehydrogenase (NAD+) subunit PreA: preA (M0C34_10485).
2. 5,6-Dihydrouracil <=> 3-Ureidopropionate. 5,6-Dihydrouracil + H2O <=> 3-Ureidopropionate (R02269, EC 3.5.2.2). Catalysed by dihydropyrimidinase: hydA (M0C34_10505).
3. 3-Ureidopropionate <=> beta-Alanine. 3-Ureidopropionate + H2O <=> beta-Alanine + CO2 + Ammonia (R00905, EC 3.5.1.6). Catalysed by beta-ureidopropionase / N-carbamoyl-L-amino-acid hydrolase: M0C34_10500.
4. New starting compound: Thymine => (R)-5,6-Dihydrothymine. (R)-5,6-Dihydrothymine + NAD+ <=> Thymine + NADH + H+ (R11026, EC 1.3.1.1). Catalysed by dihydropyrimidine dehydrogenase (NAD+) subunit PreT: M0C34_10490; dihydropyrimidine dehydrogenase (NAD+) subunit PreA: preA.
5. (R)-5,6-Dihydrothymine => (R)-3-Ureidoisobutyrate. (R)-5,6-Dihydrothymine + H2O <=> (R)-3-Ureidoisobutyrate (R03055, EC 3.5.2.2). Catalysed by dihydropyrimidinase: hydA.
6. (R)-3-Ureidoisobutyrate => (R)-3-Amino-2-methylpropanoate. (R)-3-Ureidoisobutyrate + H2O <=> (R)-3-Amino-2-methylpropanoate + CO2 + Ammonia (R04666, EC 3.5.1.6). Catalysed by beta-ureidopropionase / N-carbamoyl-L-amino-acid hydrolase: M0C34_10500.

Further reactions
- Propenoyl-CoA <=> 3-Hydroxypropionyl-CoA. 3-Hydroxypropionyl-CoA <=> Propenoyl-CoA + H2O (R03045, EC 4.2.1.17). Catalysed by 3-hydroxyacyl-CoA dehydrogenase / enoyl-CoA hydratase / 3-hydroxybutyryl-CoA epimerase: fadJ (M0C34_08085); 3-hydroxyacyl-CoA dehydrogenase / enoyl-CoA hydratase / 3-hydroxybutyryl-CoA epimerase / enoyl-CoA isomerase: fadB (M0C34_00095).
- 3-Oxopropanoate => Acetyl-CoA. 3-Oxopropanoate + CoA + NAD+ <=> Acetyl-CoA + CO2 + NADH + H+ (R00705, EC 1.2.1.18, 1.2.1.27). Catalysed by malonate-semialdehyde dehydrogenase (acetylating) / methylmalonate-semialdehyde dehydrogenase: M0C34_00155.
- 3-Oxopropanoate => Acetyl-CoA. 3-Oxopropanoate + CoA + NADP+ <=> Acetyl-CoA + CO2 + NADPH + H+ (R00706, EC 1.2.1.18). Catalysed by malonate-semialdehyde dehydrogenase (acetylating) / methylmalonate-semialdehyde dehydrogenase: M0C34_00155.
- 3-Oxopropanoate <=> beta-Alanine. L-Alanine + 3-Oxopropanoate <=> Pyruvate + beta-Alanine (R00907, EC 2.6.1.18). Catalysed by beta-alanine--pyruvate transaminase: M0C34_00160.
- beta-Alanine <=> 3-Oxopropanoate. beta-Alanine + 2-Oxoglutarate <=> 3-Oxopropanoate + L-Glutamate (R00908, EC 2.6.1.19). Catalysed by 4-aminobutyrate aminotransferase / (S)-3-amino-2-methylpropionate transaminase / 5-aminovalerate transaminase: gabT (M0C34_10100).
- beta-Alanine => Pantothenate. ATP + (R)-Pantoate + beta-Alanine <=> AMP + Diphosphate + Pantothenate (R02473, EC 6.3.2.1). Catalysed by pantoate--beta-alanine ligase: panC (M0C34_02885).
- L-Aspartate => beta-Alanine. L-Aspartate <=> beta-Alanine + CO2 (R00489, EC 4.1.1.11). Catalysed by aspartate 1-decarboxylase: panD (M0C34_02880).

Modules complete in this genome
- Pyrimidine degradation, uracil => beta-alanine, thymine => 3-aminoisobutanoate (M00046)
